Lipoprotein biosynthesis (signal peptide cleavage) in Brevundimonas aurantiaca

Class: Protein modification. Proteins placed by automatic annotation (unreviewed entries).

Other members. Genes: lspA (GGQ93_000175, A0A7W9C3W7), lspA (GGQ93_002495, A0A7W9C8E4)
